Threonine and Lysine Metabolism in Bartonella schoenbuchensis R1
Subsystem of EMBL GEMs Bartonella schoenbuchensis R1, a genome-scale metabolic model of Bartonella schoenbuchensis R1. It holds 12 reactions and 11 genes.
The model file names no subsystems; reactions are grouped by the subsystem or pathway that their identifiers have in BiGG, VMH, KEGG or MetaCyc, so a group may be only a fragment of its pathway.

reaction | equation | compartment | EC | gene rule | PMID
ASPK: Aspartate kinase | L-Aspartate + ATP <-> 4-Phospho-L-aspartate + ADP | cytosol | 2.7.2.4 | WP_007477971.1 | -
ASAD: Aspartate-semialdehyde dehydrogenase | L-Aspartate 4-semialdehyde + NADP+ + Phosphate <-> 4-Phospho-L-aspartate + H+ + NADPH | cytosol | 1.2.1.11 | WP_078690032.1 | -
HSDy: Homoserine dehydrogenase (NADPH) | L-Homoserine + NADP+ <-> L-Aspartate 4-semialdehyde + H+ + NADPH | cytosol | 1.1.1.3 | WP_078689814.1 | -
DHDPS: Dihydrodipicolinate synthase | L-Aspartate 4-semialdehyde + Pyruvate -> 2,3-Dihydrodipicolinate + H+ + 2 H2O | cytosol | - | WP_078689554.1 | -
DHDPRy: Dihydrodipicolinate reductase (NADPH) | 2,3-Dihydrodipicolinate + H+ + NADPH -> NADP+ + 2,3,4,5-Tetrahydrodipicolinate | cytosol | 1.3.1.26 | WP_078690020.1 | -
THDPS: Tetrahydrodipicolinate succinylase | H2O + Succinyl-CoA + 2,3,4,5-Tetrahydrodipicolinate -> CoA + N-Succinyl-2-L-amino-6-oxoheptanedioate | cytosol | 2.3.1.117 | WP_078689315.1 | -
SDPTA: Succinyldiaminopimelate transaminase | 2-Oxoglutarate + N-Succinyl-LL-2,6-diaminoheptanedioate <-> L-Glutamate + N-Succinyl-2-L-amino-6-oxoheptanedioate | cytosol | 2.6.1.17 | - | -
HSK: Homoserine kinase | ATP + L-Homoserine -> ADP + H+ + O-Phospho-L-homoserine | cytosol | 2.7.1.39 | WP_078689514.1 | -
THRS: Threonine synthase | H2O + O-Phospho-L-homoserine -> Phosphate + L-Threonine | cytosol | 4.2.3.1 | WP_078689520.1 | -
SDPDS: Succinyl-diaminopimelate desuccinylase | H2O + N-Succinyl-LL-2,6-diaminoheptanedioate -> LL-2,6-Diaminoheptanedioate + Succinate | cytosol | 3.5.1.18 | WP_078689304.1 | -
DAPE: Diaminopimelate epimerase | LL-2,6-Diaminoheptanedioate <-> Meso-2,6-Diaminoheptanedioate | cytosol | 5.1.1.7 | WP_078690264.1 | -
DAPDC: Diaminopimelate decarboxylase | Meso-2,6-Diaminoheptanedioate + H+ -> CO2 + L-Lysine | cytosol | 4.1.1.20 | WP_078690242.1 | -